Organism: Hymenobacter ginkgonis. Proteins placed by automatic annotation (unreviewed entries).

Sub-pathway: 2-oxobutanoate from L-threonine
Step 1 of 1: threonine ammonia-lyase (EC 4.3.1.19). Genes: ilvA (GO988_18275, A0A7K1TJB6)
  L-threonine = 2-oxobutanoate + NH4(+) [RHEA:22108]

Sub-pathway: L-isoleucine from 2-oxobutanoate
Step 1 of 4: acetolactate synthase (EC 2.2.1.6). Genes: ilvB (GO988_18260, A0A7K1TIP1), ilvN (GO988_18265, A0A7K1TIP6)
  2 pyruvate + H(+) = (2S)-2-acetolactate + CO2 [RHEA:25249]
Step 3 of 4: dihydroxy-acid dehydratase (EC 4.2.1.9). Genes: ilvD (GO988_18255, A0A7K1TIP0)
  (2R,3R)-2,3-dihydroxy-3-methylpentanoate = (S)-3-methyl-2-oxopentanoate + H2O [RHEA:27694]
  (2R)-2,3-dihydroxy-3-methylbutanoate = 3-methyl-2-oxobutanoate + H2O [RHEA:24809]
Step 4 of 4: branched-chain-amino-acid transaminase (EC 2.6.1.42). Genes: GO988_17930 (A0A7K1TIK6)
  L-leucine + 2-oxoglutarate = 4-methyl-2-oxopentanoate + L-glutamate [RHEA:18321]
  L-valine + 2-oxoglutarate = 3-methyl-2-oxobutanoate + L-glutamate [RHEA:24813]
  L-isoleucine + 2-oxoglutarate = (S)-3-methyl-2-oxopentanoate + L-glutamate [RHEA:24801]

Not placed at a step:
Other members. Genes: ilvC (GO988_18270, A0A7K1TIN8)

Pathway: L-isoleucine biosynthesis (amino-acid biosynthesis) in Hymenobacter ginkgonis.
